Oxidative phosphorylation - Acetobacter ascendens
KEGG pathway aasc00190
Organism: Acetobacter ascendens (Prokaryotes > Bacteria > Alphaproteobacteria > Acetobacter)
Projected from a reference pathway through KEGG orthologs, so not all of it need apply to this organism.
Class: Metabolism > Energy metabolism

## Reactions
* Ubiquinone + NADH + H+ => Ubiquinol + NAD+. Ubiquinone + NADH + H+ + 4 H+ <=> Ubiquinol + NAD+ + 4 H+ (R11945, EC 7.1.1.2). Catalysed by NADH-quinone oxidoreductase subunit B: A4S02_06425; NADH-quinone oxidoreductase subunit C: A4S02_06420.

## Other genes on the map
* A4S02_06430: NADH-quinone oxidoreductase subunit

## Modules complete in this genome
* Succinate dehydrogenase, prokaryotes (M00149)
* Cytochrome bc1 complex respiratory unit (M00151)
* Cytochrome o ubiquinol oxidase (M00417)
